Organism: Powellomyces hirtus. Proteins placed by automatic annotation (unreviewed entries).

Sub-pathway: 5-amino-1-(5-phospho-D-ribosyl)imidazole from N(2)-formyl-N(1)-(5-phospho-D-ribosyl)glycinamide
Step 1 of 2: phosphoribosylformylglycinamidine synthase (EC 6.3.5.3). Genes: ADE6 (PhCBS80983_g05559, A0A507DVC9)
  N(2)-formyl-N(1)-(5-phospho-beta-D-ribosyl)glycinamide + L-glutamine + ATP + H2O = 2-formamido-N(1)-(5-O-phospho-beta-D-ribosyl)acetamidine + L-glutamate + ADP + phosphate + H(+) [RHEA:17129]
Step 2 of 2: phosphoribosylformylglycinamidine cyclo-ligase (EC 6.3.3.1); phosphoribosylamine--glycine ligase (EC 6.3.4.13). Genes: PhCBS80983_g05496 (A0A507DVK6)
  2-formamido-N(1)-(5-O-phospho-beta-D-ribosyl)acetamidine + ATP = 5-amino-1-(5-phospho-beta-D-ribosyl)imidazole + ADP + phosphate + H(+) [RHEA:23032]
  5-phospho-beta-D-ribosylamine + glycine + ATP = N(1)-(5-phospho-beta-D-ribosyl)glycinamide + ADP + phosphate + H(+) [RHEA:17453]

Sub-pathway: 5-amino-1-(5-phospho-D-ribosyl)imidazole-4-carboxylate from 5-amino-1-(5-phospho-D-ribosyl)imidazole (carboxylase route)
Step 1 of 1: phosphoribosylaminoimidazole carboxylase (EC 4.1.1.21). Genes: ADE2 (PhCBS80983_g03673, A0A507E3E5)
  5-amino-1-(5-phospho-D-ribosyl)imidazole-4-carboxylate + H(+) = 5-amino-1-(5-phospho-beta-D-ribosyl)imidazole + CO2 [RHEA:10792]

Sub-pathway: 5-amino-1-(5-phospho-D-ribosyl)imidazole-4-carboxamide from 5-amino-1-(5-phospho-D-ribosyl)imidazole-4-carboxylate
Step 2 of 2: adenylosuccinate lyase (EC 4.3.2.2). Genes: ADE13 (PhCBS80983_g03675, A0A507E0Q8)
  N(6)-(1,2-dicarboxyethyl)-AMP = fumarate + AMP [RHEA:16853]
  (2S)-2-[5-amino-1-(5-phospho-beta-D-ribosyl)imidazole-4-carboxamido]succinate = 5-amino-1-(5-phospho-beta-D-ribosyl)imidazole-4-carboxamide + fumarate [RHEA:23920]

Sub-pathway: N(1)-(5-phospho-D-ribosyl)glycinamide from 5-phospho-alpha-D-ribose 1-diphosphate
Step 1 of 2: amidophosphoribosyltransferase (EC 2.4.2.14). Genes: ADE4 (PhCBS80983_g05143, A0A507DVB3)
  5-phospho-beta-D-ribosylamine + L-glutamate + diphosphate = 5-phospho-alpha-D-ribose 1-diphosphate + L-glutamine + H2O [RHEA:14905]

Not placed at a step:
Other members. Genes: ADE1 (PhCBS80983_g05220, A0A507DXE7), PhCBS80983_g00904 (A0A507EC21)

Pathway: IMP biosynthesis via de novo pathway (purine metabolism) in Powellomyces hirtus.
